Galactose metabolism in Paracoccus haeundaensis

Class: Carbohydrate metabolism. Proteins placed by automatic annotation (unreviewed entries).

Member: UDP-glucose 4-epimerase (EC 5.1.3.2). Genes: galE (FHD67_10485, A0A5C4R6P9)
  UDP-alpha-D-glucose = UDP-alpha-D-galactose [RHEA:22168]
